# Redox homeostasis > thiol-based redox regulation > thioredoxin activities > F-type thioredoxin

Organism: Lupinus albus
Source: MapMan bin assignment (PLAZA 5.0)

Genes assigned to this bin (2):
- Lalb_Chr03g0038711
- Lalb_Chr01g0020531

Identifier: 10.4.3.1
Parent bin: Redox homeostasis > thiol-based redox regulation > thioredoxin activities
